Pentose phosphate pathway in Brevibacillus invocatus

Class: Carbohydrate degradation. Proteins placed by automatic annotation (unreviewed entries).

Sub-pathway: D-glyceraldehyde 3-phosphate and beta-D-fructose 6-phosphate from D-ribose 5-phosphate and D-xylulose 5-phosphate (non-oxidative stage)
Step 2 of 3: transaldolase (EC 2.2.1.2). Genes: fsa (EDM52_05060, A0A3M8CJL9)
  D-sedoheptulose 7-phosphate + D-glyceraldehyde 3-phosphate = D-erythrose 4-phosphate + beta-D-fructose 6-phosphate [RHEA:17053]

Sub-pathway: D-ribulose 5-phosphate from D-glucose 6-phosphate (oxidative stage)
Step 1 of 3: glucose-6-phosphate dehydrogenase (NADP(+)) (EC 1.1.1.49); glucose-6-phosphate dehydrogenase [NAD(P)(+)] (EC 1.1.1.363). Genes: zwf (EDM52_14065, A0A3M8C992)
  D-glucose 6-phosphate + NADP(+) = 6-phospho-D-glucono-1,5-lactone + NADPH + H(+) [RHEA:15841]
